# RNA biosynthesis > RNA polymerase II-dependent transcription > transcription co-activation > TAF module shared with SAGA/TFIId complexes > component TAF5

Organism: Helianthus annuus
Source: MapMan bin assignment (PLAZA 5.0)

Genes assigned to this bin (1):
- HanXRQChr03g0084861

Identifier: 15.3.4.1.1
Parent bin: RNA biosynthesis > RNA polymerase II-dependent transcription > transcription co-activation > TAF module shared with SAGA/TFIId complexes
